Clusters of the STRING functional association network
Organism: Staphylococcus xylosus

Polysaccharide biosynthetic process, and O-Antigen nucleotide sugar biosynthesis: ARD73597.1, ARD73598.1, ARD73599.1, ARD73600.1, ARD73601.1, ARD73602.1, ARD73603.1, ARD73604.1, ARD73605.1, ARD73606.1, ARD73608.1, ARD73609.1, ARD73610.1, ARD73611.1, ARD73742.1, ARD73851.1, ARD75056.1
Polysaccharide biosynthetic process, and Glycosyl transferases group 1: ARD73597.1, ARD73598.1, ARD73599.1, ARD73600.1, ARD73601.1, ARD73602.1, ARD73603.1, ARD73605.1, ARD73606.1, ARD73608.1, ARD73609.1, ARD73610.1
Mixed, incl. UDP-glucose 4-epimerase activity, and Extracellular polysaccharide metabolic process: ARD73597.1, ARD73598.1, ARD73599.1, ARD73600.1, ARD73608.1, ARD73609.1, ARD73610.1
Mixed, incl. CDP-glycerol glycerophosphotransferase, and Lipopolysaccharide biosynthesis: ARD73595.1, tagH, ARD73744.1, ARD73745.1, ARD73746.1, tagD, AWC37_03335, ARD74473.1, ARD74890.1, ARD75280.1, ARD75282.1, ARD75454.1, ARD75455.1, tarJ, tarI, ARD76179.1, ARD76183.1, ARD75893.1, ARD75894.1, ARD75895.1
CDP-glycerol glycerophosphotransferase, and ABC-2 type transporter: ARD73595.1, tagH, ARD73744.1, ARD73745.1, tagD, ARD74890.1, ARD75282.1, ARD75455.1, tarJ, tarI, ARD76179.1, ARD76183.1
CDP-glycerol glycerophosphotransferase activity, and ABC-2 type transporter: ARD73595.1, tagH, ARD73744.1, ARD73745.1, tagD, ARD76183.1
Lipopolysaccharide biosynthesis, and Glycosyl transferases group 1: ARD73746.1, AWC37_03335, ARD74473.1, ARD75280.1, ARD75454.1
Mixed, incl. Esterase/lipase, and NUDIX hydrolase, conserved site: ARD73884.1, ARD73886.1, rnr, smpB, ytkD
Mixed, incl. Transcriptional regulator SarA/Rot, and Cell aggregation: ARD73722.1, ARD73770.1, ARD75180.1, ARD75206.1, ARD75306.1, ARD75307.1, ARD75749.1, ARD75750.1, ARD75751.1, ARD75752.1
Mixed, incl. Cell aggregation, and Winged helix DNA-binding domain: ARD73722.1, ARD75749.1, ARD75750.1, ARD75751.1, ARD75752.1
Mixed, incl. Purine nucleobase metabolic process, and Ureidoglycolate dehydrogenase: ARD75774.1, ARD76034.1, ARD76035.1, allB, ARD76045.1, ARD76046.1, ARD76047.1, ARD76048.1, ARD76049.1, allD, ARD76051.1, ARD76052.1, ARD76053.1, ARD76055.1, ARD76056.1, ARD76057.1, ARD76058.1, ARD76059.1
Mixed, incl. Purine nucleobase metabolic process, and Ureidoglycolate dehydrogenase: ARD76034.1, ARD76035.1, allB, ARD76045.1, ARD76046.1, ARD76047.1, ARD76048.1, ARD76049.1, allD, ARD76051.1, ARD76052.1, ARD76053.1
Allantoin catabolic process, and PucR C-terminal helix-turn-helix domain: ARD76034.1, ARD76035.1, allB, ARD76045.1, ARD76046.1, ARD76047.1
Ureidoglycolate dehydrogenase, and succinate-CoA ligase complex: ARD76048.1, ARD76049.1, allD, ARD76051.1, ARD76052.1, ARD76053.1
Mixed, incl. ABC transporter, BtuC-like, and Envelope: ARD73641.1, ARD73642.1, ARD73710.1, ARD73711.1, ARD73712.1, ARD73713.1, argS, ARD76132.1, ARD73715.1, ARD73716.1, ARD73717.1, ARD73718.1, ARD73719.1, ARD73720.1, ARD73721.1, ARD73737.1, ARD73738.1, ARD73739.1, ARD73740.1, ARD73752.1, ARD73753.1, ARD73754.1, ARD73792.1, ARD73793.1, ARD73794.1, ARD73795.1, ARD73796.1, ARD73837.1, ARD73838.1, ARD73839.1, ARD73840.1, ARD73841.1, mntH, ARD74109.1, ARD74487.1, ARD74647.1, ARD74648.1, ARD75115.1, fecD, ARD75117.1, ARD75118.1, ARD75119.1, ARD75120.1, ARD75121.1, ARD75122.1, ARD75199.1, adcA, ARD76173.1, ARD75574.1, ARD75886.1, ARD75896.1, ARD75897.1, ARD75898.1, ARD75899.1, ARD75900.1, ARD75901.1, ARD75902.1, ARD75903.1, ARD75904.1, ARD75905.1
Mixed, incl. Periplasmic binding protein, and ABC transporter, permease protein, BtuC-like: ARD73710.1, ARD73711.1, ARD73712.1, ARD73713.1, argS, ARD76132.1, ARD73715.1, ARD73716.1, ARD73717.1, ARD73718.1, ARD73719.1, ARD73720.1, ARD73721.1, ARD73752.1, ARD73753.1, ARD73754.1, ARD73837.1, ARD73838.1, ARD73839.1, ARD73840.1, ARD74487.1, ARD75115.1, fecD, ARD75117.1, ARD75118.1, ARD75119.1, ARD75120.1, ARD75121.1, ARD75122.1, ARD75199.1, ARD75574.1, ARD75886.1
Periplasmic binding protein, and ABC transporter, permease protein, BtuC-like: ARD73752.1, ARD73753.1, ARD73754.1, ARD73837.1, ARD73838.1, ARD73839.1, ARD73840.1, ARD74487.1, ARD75115.1, fecD, ARD75117.1, ARD75118.1, ARD75119.1, ARD75120.1, ARD75121.1, ARD75122.1, ARD75199.1, ARD75574.1, ARD75886.1
Periplasmic binding protein, and ABC transporter, permease protein, BtuC-like: ARD73752.1, ARD73753.1, ARD73754.1, ARD73837.1, ARD73838.1, ARD73839.1, ARD73840.1, ARD74487.1, ARD75199.1, ARD75574.1, ARD75886.1
Siderophore-dependent iron import into cell, and Periplasmic binding protein: ARD73752.1, ARD73753.1, ARD73754.1, ARD75199.1, ARD75886.1
Periplasmic binding protein, and ABC transporter, permease protein, BtuC-like: ARD73837.1, ARD73838.1, ARD73839.1, ARD73840.1, ARD74487.1
Biosynthesis of various secondary metabolites - part 3, and ABC transporter, permease protein, BtuC-like: fecD, ARD75117.1, ARD75118.1, ARD75119.1, ARD75120.1, ARD75121.1, ARD75122.1
Mixed, incl. Chaperone, and HSP20-like chaperone: ARD73568.1, clpP, clpB, mecA, gid, xerC, hslV, hslU, codY, ARD74667.1, prmA, dnaJ, dnaK, grpE, hrcA, ARD76155.1, lepA, clpX, ccpA, groEL, groS, ARD75308.1, ARD75309.1
Chaperone, and HSP20-like chaperone: ARD73568.1, clpP, clpB, mecA, ARD74667.1, prmA, dnaJ, dnaK, grpE, hrcA, ARD76155.1, lepA, clpX, groEL, groS, ARD75308.1, ARD75309.1
Mixed, incl. Alpha/beta hydrolase fold-1, and ABC 3 transport family: ARD73710.1, ARD73711.1, ARD73712.1, ARD73713.1, argS, ARD76132.1, ARD73715.1, ARD73716.1, ARD73717.1, ARD73718.1, ARD73719.1, ARD73720.1, ARD73721.1
Mixed, incl. ABC 3 transport family, and Iron coordination entity transport: ARD73715.1, ARD73716.1, ARD73717.1, ARD73718.1, ARD73719.1
Mixed, incl. tRNA synthetases class I (C) catalytic domain, and Purine nucleoside triphosphate catabolic process: ARD73710.1, ARD73711.1, ARD73712.1, ARD73713.1, argS
Protein folding, and Clp, repeat (R) domain: ARD73568.1, clpP, clpB, mecA, dnaJ, dnaK, grpE, hrcA, clpX, groEL, groS
Mixed, incl. Adhesin B, and ABC transporter, TroCD-like: ARD73641.1, ARD73642.1, ARD73737.1, ARD73738.1, ARD73739.1, ARD73740.1, ARD73792.1, ARD73793.1, ARD73794.1, ARD73795.1, ARD73796.1, mntH, ARD74109.1, ARD74647.1, ARD74648.1, adcA, ARD76173.1, ARD75896.1, ARD75897.1, ARD75898.1, ARD75899.1, ARD75900.1, ARD75901.1, ARD75902.1, ARD75903.1, ARD75904.1, ARD75905.1
Mixed, incl. Adhesin B, and ABC transporter, TroCD-like: ARD73641.1, ARD73642.1, ARD73737.1, ARD73738.1, ARD73739.1, ARD73740.1, ARD73792.1, ARD73793.1, ARD73794.1, ARD73795.1, ARD73796.1, mntH, ARD74109.1, ARD74647.1, ARD74648.1, adcA, ARD76173.1, ARD75903.1, ARD75904.1, ARD75905.1
Mixed, incl. Adhesin B, and ABC transporter, TroCD-like: ARD73737.1, ARD73738.1, ARD73739.1, ARD73740.1, mntH, ARD74109.1, ARD74647.1, ARD74648.1, adcA, ARD76173.1, ARD75903.1, ARD75904.1, ARD75905.1
Adhesin B, and ABC transporter, TroCD-like: ARD74647.1, ARD74648.1, adcA, ARD76173.1, ARD75903.1, ARD75904.1, ARD75905.1
Stress response: clpB, dnaJ, dnaK, grpE, hrcA
Mixed, incl. Alkaline phosphatase activity, and Cobalamin metabolic process: ARD73792.1, ARD73793.1, ARD73794.1, ARD73795.1, ARD73796.1
Mixed, incl. Cytosolic acyl coenzyme A thioester hydrolase, and Haloacid dehalogenase-like hydrolase: ARD75896.1, ARD75897.1, ARD75898.1, ARD75899.1, ARD75900.1, ARD75901.1, ARD75902.1
Mixed, incl. Thiolester hydrolase activity, and ABC-type glycine betaine transport system, substrate-binding domain: ARD73639.1, folE2, ARD73826.1, ARD73827.1, ARD74202.1, ARD74839.1, ARD74970.1, ARD75190.1, corA, ARD75264.1, ARD75265.1, ARD75359.1, ARD75360.1, ARD75361.1, ARD75362.1, ARD75363.1, ARD75364.1, lcdH, ARD75366.1, ARD75367.1, ARD75414.1, ARD75415.1, ARD75512.1, ARD75513.1, ARD75514.1, ARD75588.1, ARD75589.1, ARD75590.1, ARD75591.1, ARD75635.1, ARD75667.1, ARD75766.1, ARD75937.1
Mixed, incl. Thioesterase-like superfamily, and Tetracyclin repressor-like, C-terminal domain superfamily: ARD73639.1, folE2, ARD74202.1, ARD74970.1, ARD75190.1, corA, ARD75264.1, ARD75265.1, ARD75364.1, lcdH, ARD75366.1, ARD75367.1, ARD75414.1, ARD75415.1, ARD75512.1, ARD75513.1, ARD75514.1, ARD75588.1, ARD75589.1, ARD75590.1, ARD75591.1, ARD75635.1, ARD75667.1, ARD75766.1, ARD75937.1
Mixed, incl. Tetracyclin repressor-like, C-terminal domain superfamily, and Thioesterase-like superfamily: ARD73639.1, ARD74202.1, ARD74970.1, ARD75190.1, ARD75364.1, lcdH, ARD75366.1, ARD75367.1, ARD75414.1, ARD75415.1, ARD75588.1, ARD75589.1, ARD75590.1, ARD75591.1, ARD75635.1, ARD75667.1, ARD75766.1, ARD75937.1
Mixed, incl. Lysine catabolic process, and 3-hydroxyacyl-CoA dehydrogenase, C-terminal: ARD73639.1, ARD75364.1, lcdH, ARD75366.1, ARD75367.1
Mixed, incl. Acetyltransferase (GNAT) domain, and DNA-binding protein, MJ1563 type: ARD74202.1, ARD74970.1, ARD75190.1, ARD75414.1, ARD75415.1, ARD75667.1, ARD75937.1
Glycine betaine transport, and ABC-type glycine betaine transport system, substrate-binding domain: ARD73826.1, ARD73827.1, ARD75360.1, ARD75361.1, ARD75362.1, ARD75363.1
